# Cell cycle organisation > DNA replication > elongation > single-stranded-DNA binding RPA complex

Organism: Oropetium thomaeum
Source: MapMan bin assignment (PLAZA 5.0)

Cell cycle organisation > DNA replication > elongation > single-stranded-DNA binding RPA complex > component RPA1 (3):
Ot_Chr1_gn30537, Ot_Chr1_gn30982, Ot_Chr5_gn36398

Cell cycle organisation > DNA replication > elongation > single-stranded-DNA binding RPA complex > component RPA2 (4):
Ot_Chr2_g16224, Ot_Chr1_gn31583, Ot_Chr1_gn31481, Ot_Chr6_g02086

Cell cycle organisation > DNA replication > elongation > single-stranded-DNA binding RPA complex > component RPA3 (2):
Ot_Chr3_g09744, Ot_Chr4_gn35568

Identifier: 13.2.3.5
Parent bin: Cell cycle organisation > DNA replication > elongation
Child terms with annotated genes: Cell cycle organisation > DNA replication > elongation > single-stranded-DNA binding RPA complex > component RPA1 (3); Cell cycle organisation > DNA replication > elongation > single-stranded-DNA binding RPA complex > component RPA2 (4); Cell cycle organisation > DNA replication > elongation > single-stranded-DNA binding RPA complex > component RPA3 (2)
